Solute transport > primary active transport > ABC superfamily > ABC2 family
Physcomitrium patens, MapMan bin assignment (MapMan store resource 542)

Identifier: 24.1.3.2
Parent bin: Solute transport > primary active transport > ABC superfamily
Child terms with annotated genes: Solute transport > primary active transport > ABC superfamily > ABC2 family > subfamily ABCA transporter (7); Solute transport > primary active transport > ABC superfamily > ABC2 family > subfamily ABCG transporter (45)

Solute transport > primary active transport > ABC superfamily > ABC2 family > subfamily ABCA transporter (7):
pp3c12_20160v3.1, pp3c22_2650v3.1, pp3c5_21220v3.1, pp3c4_27650v3.1, pp3c4_7070v3.1, pp3c19_7970v3.1, pp3c14_6070v3.1

Solute transport > primary active transport > ABC superfamily > ABC2 family > subfamily ABCG transporter (45):
- pp3c15_17010v3.1
- pp3c18_21520v3.1
- pp3c4_2380v3.1
- pp3c18_7010v3.1
- pp3c5_23360v3.1
- pp3c9_18880v3.1
- pp3c15_22860v3.1
- pp3c1_17220v3.1
- pp3c6_8850v3.1
- pp3c6_10410v3.1
- pp3c16_25830v3.1
- pp3c16_13830v3.1
- pp3c9_19220v3.1
- pp3c12_11190v3.1
- pp3c5_3340v3.1
- pp3c5_15980v3.1
- pp3c6_6330v3.1
- pp3c12_17520v3.1
- pp3c1_25070v3.1
- pp3c8_17020v3.1
- pp3c14_1930v3.1
- pp3c5_3240v3.1
- pp3c18_7000v3.1
- pp3c19_18700v3.1
- pp3c3_33380v3.1
- pp3c17_18730v3.1
- pp3c18_12400v3.1
- pp3c4_6310v3.1
- pp3c20_6990v3.1
- pp3c6_2050v3.1
- pp3c22_15560v3.1
- pp3c16_13851v3.1
- pp3c22_15570v3.1
- pp3c26_3590v3.1
- pp3c5_16290v3.1
- pp3c21_15180v3.1
- pp3c16_9600v3.1
- pp3c10_25760v3.1
- pp3c3_34730v3.1
- pp3c27_460v3.1
- pp3c14_11830v3.1
- pp3c19_17390v3.1
- pp3c22_9340v3.1
- pp3c2_34070v3.1
- pp3c11_25800v3.1
